Carbohydrate-active enzymes of one genome, by CAZy family (locus or protein name [GenBank protein]).
Glycoside Hydrolases (GH) in 5 proteins; GlycosylTransferases (GT) in 5 proteins; Carbohydrate-Binding Modules (CBM) in 7 proteins

GH23 (1): KEA77_00210 [QUJ47870.1]
GH23+CBM50+CBM50 (1): KEA77_03110 [QUJ47475.1]
GH57 (2): KEA77_01775 [QUJ48140.1]; KEA77_00760 [QUJ47969.1]
GH63 (1): KEA77_04625 [QUJ47741.1]
GT26 (1): KEA77_01410 [QUJ48078.1]
GT28 (1): KEA77_02600 (MurG) [QUJ48282.1]
GT51 (1): KEA77_03535 [QUJ47544.1]
GT119 (2): KEA77_02480 (RodA) [QUJ48264.1]; KEA77_01920 (FtsW) [QUJ48166.1]
CBM50 (4): KEA77_00800 [QUJ47977.1]; KEA77_03540 [QUJ48336.1]; KEA77_01315 [QUJ48063.1]; KEA77_00205 [QUJ47869.1]
CBM50+CBM50 (2): KEA77_02195 [QUJ48216.1]; KEA77_04295 [QUJ47684.1]

The entry described above is Treponema pallidum Dublin52B.